# Secondary metabolism > phenolics > coumarin biosynthesis > coumarin synthase (COSY)

Organism: Lactuca sativa
Source: MapMan bin assignment (PLAZA 5.0)

Genes assigned to this bin (1):
- Lsat_1_v5_gn_4_50380

Identifier: 9.2.3.1
Parent bin: Secondary metabolism > phenolics > coumarin biosynthesis
